# Neuroactive ligand signaling - Sceloporus undulatus (fence lizard)
KEGG pathway sund04082
Organism: Sceloporus undulatus (fence lizard) (Eukaryotes > Animals > Reptiles > Squamata)
Genes are placed on KEGG's reference pathway by orthology. The organism may not use every step.
Class: Environmental Information Processing > Signaling molecules and interaction

Interactions and regulation (reference wiring, genes placed by orthology)
* L-Glutamate is linked to GRM1/GRM5, GRM2 group (GRM2, GRM3, GRM4, GRM6, GRM7, GRM8), GRIN3A group (GRIN3A, GRIN3B, GRIN1, GRIN2A, GRIN2B, GRIN2C, GRIN2D), GRIA1 group (GRIA1, GRIA2, GRIA3, GRIA4), GRIK1 group (GRIK1, GRIK2, GRIK3, GRIK4, GRIK5) and SLC1A1 group (SLC1A1, SLC1A2, SLC1A3, SLC1A7, 121934367 [SLC1A2], 121917678 [SLC1A6], 121936902 [SLC1A7]) (relation type not given).
* GRM1/GRM5 activates 121922331 [GNAQ] and GNAS.
* 121922331 [GNAQ] activates PLCB3 group (PLCB3, PLCB4, PLCB1, PLCB2).
* PLCB3 group is linked to PRKCA/PRKCB/PRKCG via Diacylglycerol.
* GNAS activates ADCY2 group (ADCY2, ADCY3, ADCY5, ADCY6, ADCY7, ADCY8, ADCY9, ADCY4, 121933610 [ADCY1]).
* ADCY2 group is linked to PRKACA/PRKACB via 3',5'-Cyclic AMP.
* GRM2 group activates GNB5 group (GNB5, GNAI3, GNAI1, GNAO1, GNB1, GNB2, GNB3, GNG3, GNG4, GNG5, GNG7, GNG10, GNGT2, GNG13, GNG2, GNG12, GNG8).
* GNB5 group inhibits ADCY3 group (ADCY2, ADCY3, ADCY5, ADCY6, ADCY7, ADCY8, ADCY9, ADCY4, GABRR2, GABRR3, 121933610 [ADCY1], 121921504 [GABRR]).
* Calcium cation/Sodium cation is linked to GRIN3A group (relation type not given).
* Sodium cation is linked to GRIA1 group (relation type not given).
* L-Adrenaline/L-Noradrenaline is linked to ADRA1D/ADRA1A, ADRB1/ADRB2, ADRA2A group (ADRA2A, ADRA2B, 121922403 [ADRA2A], 121918421 [ADRA2C]) and SLC6A2 (relation type not given).
* ADRA1D/ADRA1A activates 121936291 [GNA11]/121922331 [GNAQ].
* 121936291 [GNA11]/121922331 [GNAQ] activates PLCB3 group.
* ADRA2A group activates GNB5 group.
* GNB5 group inhibits ADCY2 group.
* ADRB1/ADRB2 activates GNAS.
* L-Adrenaline/L-Noradrenaline is linked to SLC18A2/SLC18A1 (relation type not given).
* Sodium cation/Calcium cation is linked to GRIK1 group (relation type not given).
* L-Glutamate is linked to SLC17A6/SLC17A8/SLC17A7 (relation type not given).
* Histamine is linked to HRH1, HRH2 and HRH3/121914612 [HRH3] (relation type not given).
* HRH3/121914612 [HRH3] activates GNB5 group.
* HRH2 activates GNAS.
* HRH1 activates 121936291 [GNA11]/121922331 [GNAQ].
* Histamine is linked to SLC18A2/SLC18A1 (relation type not given).
* 4-Aminobutanoate is linked to GABBR1/GABBR2, GABRR2 group (GABRR2, GABRR3, GABRA1, GABRA6, GABRA5, GABRA2, GABRA4, GABRB2, GABRB3, GABRB1, GABRD, GABRG2, GABRG3, GABRG1, 121921504 [GABRR], 121936095 [GABRA], 121936199 [GABRE], 121926370 [GABRP], 121936094 [GABRQ]) and SLC6A1 group (SLC6A1, SLC6A11, 121930358 [SLC6A1], 121930628 [SLC6A12], 121931165 [SLC6A13]) (relation type not given).
* GABBR1/GABBR2 activates GNB5 group.
* Glycine is linked to GLRA1/GLRB/GLRA3 and SLC6A5/SLC6A9 (relation type not given).
* Cl- is linked to GLRA1/GLRB/GLRA3 (relation type not given).
* 4-Aminobutanoate is linked to SLC32A1/121925152 [SLC32A] (relation type not given).
* ATP/ADP/UTP is linked to P2RY2 group (P2RY2, P2RY4, P2RY6, P2RY11, 121919037 [P2RY1]) (relation type not given).
* P2RY2 group activates 121936291 [GNA11]/121922331 [GNAQ].
* ATP is linked to P2RY11 (relation type not given).
* P2RY11 activates GNAS.
* Acetylcholine is linked to CHRM1/CHRM3/CHRM5, CHRM2/CHRM4 and CHRNA3 group (CHRNA3, CHRNA4, CHRNB2, CHRNB4, CHRNA6) (relation type not given).
* CHRM2/CHRM4 activates GNB5 group.
* CHRM1/CHRM3/CHRM5 activates 121936291 [GNA11]/121922331 [GNAQ].
* Glycine is linked to SLC32A1/121925152 [SLC32A] (relation type not given).
* ADP/UDP-glucose is linked to P2RY13/P2RY12/P2RY14 (relation type not given).
* P2RY13/P2RY12/P2RY14 activates GNB5 group.
* ATP is linked to P2RX2 group (P2RX2, P2RX3, P2RX5, P2RX6, 121917644 [P2RX4], 121917649 [P2RX4]) (relation type not given).
* ATP is linked to ADORA1/121929200 [ADORA3] (relation type not given).
* ADORA1/121929200 [ADORA3] activates GNAS.
* Adenosine is linked to ADORA2B (relation type not given).
* ADORA2B activates GNB5 group.
* Sodium cation/Calcium cation is linked to P2RX2 group (relation type not given).
* Sodium cation/Calcium cation is linked to CHRNA3 group (relation type not given).
* CHAT is linked to SLC18A3 via Acetylcholine.
* POMC activates MC3R/MC4R.
* MC3R/MC4R activates GNAS.
* ATP is linked to SLC17A9 (relation type not given).
* Dopamine is linked to DRD1 and DRD2/DRD3/DRD4 (relation type not given).
* DRD1 activates 121922331 [GNAQ].
* DRD2/DRD3/DRD4 activates GNB5 group.
* GNB5 group inhibits ADCY5.
* GNAL/GNAS activates ADCY5.
* ADCY5 is linked to PRKACA/PRKACB via 3',5'-Cyclic AMP.
* Dopamine is linked to SLC18A2/SLC18A1 (relation type not given).
* AGRP inhibits MC3R/MC4R.
* POMC activates OGFRL1 group (OGFRL1, OGFR, OPRD1, OPRK1, OPRL1, OPRM1, 121929126 [OPRK1]).
* OGFRL1 group activates GNB5 group.
* PDYN activates OGFRL1 group.
* TAC1 activates TACR1.
* TACR1 activates 121936291 [GNA11]/121922331 [GNAQ].
* Serotonin is linked to HTR2B/HTR2A/HTR2C, HTR4 group (HTR4, HTR6, HTR7, 121931167 [HTR7]), HTR1B group (HTR1B, HTR1A, HTR1F, HTR5A, 121917368 [HTR1], 121917469 [HTR1]), HTR3B/HTR3A and SLC6A4 (relation type not given).
* HTR1B group activates GNB5 group.
* HTR4 group activates GNAS.
* HTR2B/HTR2A/HTR2C activates 121936291 [GNA11]/121922331 [GNAQ].
* TAC1 activates TACR2.
* TACR2 activates 121936291 [GNA11]/121922331 [GNAQ].
* TAC3 activates TACR3.
* TACR3 activates 121936291 [GNA11]/121922331 [GNAQ].
* Sodium cation is linked to HTR3B/HTR3A (relation type not given).
* Serotonin is linked to SLC18A2/SLC18A1 (relation type not given).

Genes
* CHAT (121924819): choline O-acetyltransferase [K00623; EC 2.3.1.6]
* PRKCA (121924105): protein kinase C alpha type isoform X1 [K02677; EC 2.7.11.13]
* CHRM1 (121915866): muscarinic acetylcholine receptor M1 [K04129]
* CHRM2 (121930292): muscarinic acetylcholine receptor M2 [K04130]
* CHRM3 (121919398): muscarinic acetylcholine receptor M3 [K04131]
* CHRM4 (121919040): muscarinic acetylcholine receptor M4 [K04132]
* CHRM5 (121935998): muscarinic acetylcholine receptor M5 [K04133]
* ADRA1A (121934069): adrenergic receptor alpha-1A [K04135]
* ADRA1D (121930469): adrenergic receptor alpha-1D [K04137]
* 121922403: adrenergic receptor alpha-2A [K04138]
* ADRA2A (121927351): adrenergic receptor alpha-2A [K04138]
* ADRA2B (121935640): adrenergic receptor alpha-2B [K04139]
* 121918421: adrenergic receptor alpha-2C [K04140]
* ADRB1 (121927354): adrenergic receptor beta-1 [K04141]
* ADRB2 (121923622): adrenergic receptor beta-2 [K04142]
* DRD1 (121920829): dopamine receptor D1 [K04144]
* DRD2 (121935524): dopamine receptor D2 [K04145]
* DRD3 (121926367): dopamine receptor D3 [K04146]
* DRD4 (121916972): dopamine receptor D4 [K04147]
* HRH1 (121920892): histamine receptor H1 [K04149]
* HRH2 (121923601): histamine receptor H2 [K04150]
* 121914612: histamine receptor H3 [K04151]
* HRH3 (121927670): histamine receptor H3 [K04151]
* 121917368: 5-hydroxytryptamine receptor 1 [K04153]
* 121917469: 5-hydroxytryptamine receptor 1 [K04153]
* HTR1B (121919927): 5-hydroxytryptamine receptor 1 [K04153]
* HTR1A (121922897): 5-hydroxytryptamine receptor 1 [K04153]
* HTR1F (121924768): 5-hydroxytryptamine receptor 1 [K04153]
* HTR2B (121925345): 5-hydroxytryptamine receptor 2 [K04157]
* HTR2A (121932611): 5-hydroxytryptamine receptor 2 [K04157]
* HTR2C (121936004): 5-hydroxytryptamine receptor 2 [K04157]
* HTR4 (121924223): 5-hydroxytryptamine receptor 4 [K04160]
* HTR5A (121932685): 5-hydroxytryptamine receptor 5 [K04161]
* HTR6 (121936134): 5-hydroxytryptamine receptor 6 [K04162]
* HTR7 (121924680): 5-hydroxytryptamine receptor 7 [K04163]
* 121931167: 5-hydroxytryptamine receptor 7 [K04163]
* MC3R (121928251): melanocortin 3 receptor [K04201]
* MC4R (121928738): melanocortin 4 receptor [K04202]
* OPRD1 (121915206): delta-type opioid receptor [K04213]
* 121929126: kappa-type opioid receptor [K04214]
* OPRK1 (121929886): kappa-type opioid receptor [K04214]
* OPRM1 (121919756): mu-type opioid receptor [K04215]
* OPRL1 (121930024): nociceptin receptor [K04216]
* TACR1 (121934065): tachykinin receptor 1 [K04222]
* TACR2 (121925890): tachykinin receptor 2 [K04223]
* TACR3 (121931420): tachykinin receptor 3 [K04224]
* ADORA1 (121928781): adenosine receptor A1 [K04265]
* ADORA2B (121917049): adenosine receptor A2b [K04267]
* 121929200: adenosine receptor A3 [K04268]
* P2RY2 (121925777): P2Y purinoceptor 2 [K04269]
* 121919037: P2Y purinoceptor 1-like isoform X1 [K04270]
* P2RY4 (121936265): P2Y purinoceptor 4 [K04271]
* P2RY6 (121925766): P2Y purinoceptor 6 [K04272]
* P2RY12 (121926817): P2Y purinoceptor 12 [K04298]
* P2RY14 (121926816): P2Y purinoceptor 14 [K04299]
* PRKACA (121921255): cAMP-dependent protein kinase catalytic subunit alpha isoform X1 [K04345; EC 2.7.11.11]
* PRKACB (121928556): cAMP-dependent protein kinase catalytic subunit beta isoform X1 [K04345; EC 2.7.11.11]
* GNG12 (121928435): guanine nucleotide-binding protein G(I)/G(S)/G(O) subunit gamma-12 [K04347]
* GNAO1 (121914189): guanine nucleotide-binding protein G(o) subunit alpha [K04534]
* GNB1 (121936630): guanine nucleotide-binding protein G(I)/G(S)/G(T) subunit beta-1 [K04536]
* GNB2 (121934918): guanine nucleotide-binding protein G(I)/G(S)/G(T) subunit beta-2 [K04537]
* GNB5 (121935181): guanine nucleotide-binding protein subunit beta-5 [K04539]
* GNG3 (121915218): guanine nucleotide-binding protein G(I)/G(S)/G(O) subunit gamma-3 [K04540]
* GNG4 (121920003): guanine nucleotide-binding protein G(I)/G(S)/G(O) subunit gamma-4 [K04541]
* GNG5 (121929455): guanine nucleotide-binding protein G(I)/G(S)/G(O) subunit gamma-5 [K04542]
* GNG7 (121936843): guanine nucleotide-binding protein G(I)/G(S)/G(O) subunit gamma-7 [K04543]
* GNG8 (121915756): guanine nucleotide-binding protein G(I)/G(S)/G(O) subunit gamma-8 [K04544]
* GNG10 (121922429): guanine nucleotide-binding protein G(I)/G(S)/G(O) subunit gamma-10 [K04545]
* GNG13 (121914705): guanine nucleotide-binding protein G(I)/G(S)/G(O) subunit gamma-13 [K04547]
* GNGT2 (121934080): guanine nucleotide-binding protein G(I)/G(S)/G(O) subunit gamma-T2 [K04549]
* GRM1 (121919479): metabotropic glutamate receptor 1 isoform X1 [K04603]
* GRM5 (121926706): metabotropic glutamate receptor 5 [K04604]
* GRM2 (121923651): metabotropic glutamate receptor 2 [K04605]
* GRM3 (121932192): metabotropic glutamate receptor 3 [K04606]
* GRM4 (121929937): metabotropic glutamate receptor 4 [K04607]
* GRM6 (121924091): metabotropic glutamate receptor 6 [K04608]
* GRM7 (121923360): metabotropic glutamate receptor 7 [K04609]
* GRM8 (121932265): metabotropic glutamate receptor 8 [K04610]
* GABBR1 (121922668): gamma-aminobutyric acid type B receptor [K04615]
* GABBR2 (121929390): gamma-aminobutyric acid type B receptor [K04615]
* GNAI3 (121928281): guanine nucleotide-binding protein G(i) subunit alpha [K04630]
* GNAI1 (121931600): guanine nucleotide-binding protein G(i) subunit alpha [K04630]
* GNAS (121929856): guanine nucleotide-binding protein G(s) subunit alpha [K04632]
* GNAL (121927794): guanine nucleotide-binding protein G(olf) subunit alpha [K04633]
* 121922331: guanine nucleotide-binding protein G(q) subunit alpha [K04634]
* 121936291: guanine nucleotide-binding protein subunit alpha-11 [K04635]
* CHRNA3 (121935249): nicotinic acetylcholine receptor alpha-3 [K04805]
* CHRNA4 (121930154): nicotinic acetylcholine receptor alpha-4 [K04806]
* CHRNA6 (121922610): nicotinic acetylcholine receptor alpha-6 [K04808]
* CHRNB2 (121916289): nicotinic acetylcholine receptor beta-2 [K04813]
* CHRNB4 (121935534): nicotinic acetylcholine receptor beta-4 [K04815]
* HTR3B (121933988): 5-hydroxytryptamine receptor 3 [K04819]
* HTR3A (121935738): 5-hydroxytryptamine receptor 3 [K04819]
* SLC6A1 (121922760): solute carrier family 6 (neurotransmitter transporter, GABA) member 1 [K05034]
* 121930358: solute carrier family 6 (neurotransmitter transporter, GABA) member 1 [K05034]
* SLC6A2 (121914478): solute carrier family 6 (neurotransmitter transporter, noradrenalin) member 2 [K05035]
* SLC6A4 (121917077): solute carrier family 6 (neurotransmitter transporter, serotonin) member 4 [K05037]
* SLC6A5 (121919588): solute carrier family 6 (neurotransmitter transporter, glycine) member 5/9 [K05038]
* SLC6A9 (121929247): solute carrier family 6 (neurotransmitter transporter, glycine) member 5/9 [K05038]
* SLC6A11 (121923931): solute carrier family 6 (neurotransmitter transporter, GABA) member 11 [K05044]
* 121930628: solute carrier family 6 (neurotransmitter transporter, betaine/GABA) member 12 [K05045]
* 121931165: solute carrier family 6 (neurotransmitter transporter, GABA) member 13 [K05046]
* GABRA1 (121923178): gamma-aminobutyric acid receptor subunit alpha [K05175]
* GABRA6 (121924148): gamma-aminobutyric acid receptor subunit alpha [K05175]
* GABRA5 (121927241): gamma-aminobutyric acid receptor subunit alpha [K05175]
* GABRA2 (121932112): gamma-aminobutyric acid receptor subunit alpha [K05175]
* GABRA4 (121932211): gamma-aminobutyric acid receptor subunit alpha [K05175]
* 121936095: gamma-aminobutyric acid receptor subunit alpha [K05175]
* GABRB2 (121922622): gamma-aminobutyric acid receptor subunit beta [K05181]
* GABRB3 (121927285): gamma-aminobutyric acid receptor subunit beta [K05181]
* GABRB1 (121930319): gamma-aminobutyric acid receptor subunit beta [K05181]
* GABRD (121937037): gamma-aminobutyric acid receptor subunit delta [K05184]
* 121936199: gamma-aminobutyric acid receptor subunit epsilon [K05185]
* GABRG2 (121923742): gamma-aminobutyric acid receptor subunit gamma [K05186]
* GABRG3 (121927350): gamma-aminobutyric acid receptor subunit gamma [K05186]
* GABRG1 (121932043): gamma-aminobutyric acid receptor subunit gamma [K05186]
* 121926370: gamma-aminobutyric acid receptor subunit pi-like [K05189]
* GABRR2 (121919666): gamma-aminobutyric acid receptor subunit rho [K05190]
* 121921504: gamma-aminobutyric acid receptor subunit rho [K05190]
* GABRR3 (121924708): gamma-aminobutyric acid receptor subunit rho [K05190]
* 121936094: gamma-aminobutyric acid receptor subunit theta [K05192]
* GLRA1 (121922756): glycine receptor alpha-1 [K05193]
* GLRA3 (121930278): glycine receptor alpha-3 [K05195]
* GLRB (121932027): glycine receptor beta [K05196]
* GRIA1 (121921778): glutamate receptor 1 [K05197]
* GRIA2 (121930799): glutamate receptor 2 [K05198]
* GRIA3 (121936181): glutamate receptor 3 [K05199]
* GRIA4 (121925415): glutamate receptor 4 [K05200]
* GRIK1 (121926554): glutamate receptor, ionotropic kainate 1 [K05201]
* GRIK2 (121925258): glutamate receptor, ionotropic kainate 2 [K05202]
* GRIK3 (121915334): glutamate receptor, ionotropic kainate 3 [K05203]
* GRIK4 (121934522): glutamate receptor, ionotropic kainate 4 [K05204]
* GRIK5 (121915960): glutamate receptor, ionotropic kainate 5 [K05205]
* GRIN1 (121936640): glutamate receptor ionotropic, NMDA 1 [K05208]
* GRIN2A (121914531): glutamate receptor ionotropic, NMDA 2A [K05209]
* GRIN2B (121932002): glutamate receptor ionotropic, NMDA 2B [K05210]
* GRIN2C (121920418): glutamate receptor ionotropic, NMDA 2C [K05211]
* GRIN2D (121935276): glutamate receptor ionotropic, NMDA 2D [K05212]
* GRIN3A (121924399): glutamate receptor ionotropic, NMDA 3A [K05213]
* GRIN3B (121936012): glutamate receptor ionotropic, NMDA 3B [K05214]
* P2RX2 (121916647): P2X purinoceptor 2 [K05216]
* P2RX3 (121926245): P2X purinoceptor 3 [K05217]
* 121917644: P2X purinoceptor 4-like isoform X1 [K05218]
* 121917649: P2X purinoceptor 4-like isoform X1 [K05218]
* P2RX5 (121916856): P2X purinoceptor 5 [K05219]
* P2RX6 (121916426): P2X purinoceptor 6 [K05221]
* POMC (121921212): pro-opiomelanocortin [K05228]
* AGRP (121914844): agouti-related protein [K05231]
* TAC1 (121932938): tachykinin 1 [K05239]
* TAC3 (121922272): tachykinin 3 [K05240]
* SLC1A1 (121923915): solute carrier family 1 (neuronal/epithelial high affinity glutamate transporter), member 1 [K05612]
* 121934367: solute carrier family 1 (glial high affinity glutamate transporter), member 2 [K05613]
* SLC1A2 (121935586): solute carrier family 1 (glial high affinity glutamate transporter), member 2 [K05613]
* SLC1A3 (121923231): solute carrier family 1 (glial high affinity glutamate transporter), member 3 [K05614]
* 121917678: solute carrier family 1 (high affinity glutamate/aspartate transporter), member 6 [K05617]
* SLC1A7 (121927574): solute carrier family 1 (glutamate transporter), member 7 [K05618]
* 121936902: solute carrier family 1 (glutamate transporter), member 7 [K05618]
* PLCB3 (121915711): 1-phosphatidylinositol 4,5-bisphosphate phosphodiesterase beta-3 isoform X1 [K05858; EC 3.1.4.11]
* PLCB4 (121918973): 1-phosphatidylinositol 4,5-bisphosphate phosphodiesterase beta-4 isoform X1 [K05858; EC 3.1.4.11]
* PLCB1 (121918974): 1-phosphatidylinositol 4,5-bisphosphate phosphodiesterase beta-1 isoform X1 [K05858; EC 3.1.4.11]
* PLCB2 (121933158): 1-phosphatidylinositol 4,5-bisphosphate phosphodiesterase beta-2 [K05858; EC 3.1.4.11]
* GNB3 (121924051): guanine nucleotide-binding protein G(I)/G(S)/G(T) subunit beta-3 [K07825]
* GNG2 (121919653): guanine nucleotide-binding protein G(I)/G(S)/G(O) subunit gamma-2 [K07826]
* 121933610: adenylate cyclase 1 [K08041; EC 4.6.1.1]
* ADCY2 (121929529): adenylate cyclase 2 [K08042; EC 4.6.1.1]
* ADCY3 (121919215): adenylate cyclase 3 [K08043; EC 4.6.1.1]
* ADCY4 (121935289): adenylate cyclase 4 [K08044; EC 4.6.1.1]
* ADCY5 (121918960): adenylate cyclase 5 [K08045; EC 4.6.1.1]
* ADCY6 (121921728): adenylate cyclase 6 [K08046; EC 4.6.1.1]
* ADCY7 (121914489): adenylate cyclase 7 [K08047; EC 4.6.1.1]
* ADCY8 (121929803): adenylate cyclase 8 [K08048; EC 4.6.1.1]
* ADCY9 (121914170): adenylate cyclase 9 [K08049; EC 4.6.1.1]
* SLC18A2 (121925191): MFS transporter, DHA1 family, solute carrier family 18 (vesicular amine transporter), member A1/2 [K08155]
* SLC18A1 (121934672): MFS transporter, DHA1 family, solute carrier family 18 (vesicular amine transporter), member A1/2 [K08155]
* P2RY11 (121923088): P2Y purinoceptor 11 [K08387]
* P2RY13 (121926814): P2Y purinoceptor 13 [K08388]
* SLC17A6 (121918897): MFS transporter, ACS family, solute carrier family 17 (sodium-dependent inorganic phosphate cotransporter), member 6/7/8 [K12302]
* SLC17A8 (121930287): MFS transporter, ACS family, solute carrier family 17 (sodium-dependent inorganic phosphate cotransporter), member 6/7/8 [K12302]
* SLC17A7 (121932449): MFS transporter, ACS family, solute carrier family 17 (sodium-dependent inorganic phosphate cotransporter), member 6/7/8 [K12302]
* SLC17A9 (121929938): MFS transporter, ACS family, solute carrier family 17 (sodium-dependent inorganic phosphate cotransporter), member 9 [K12303]
* 121925171: solute carrier family 5 (high affinity choline transporter), member 7 [K14387]
* SLC5A7 (121926630): solute carrier family 5 (high affinity choline transporter), member 7 [K14387]
* SLC18A3 (121925879): MFS transporter, DHA1 family, solute carrier family 18 (vesicular acetylcholine transporter), member A3 [K14636]
* 121925152: solute carrier family 32 (vesicular inhibitory amino acid transporter) [K15015]
* SLC32A1 (121929810): solute carrier family 32 (vesicular inhibitory amino acid transporter) [K15015]
* PDYN (121930071): proenkephalin B (prodynorphin) [K15840]
* PRKCB (121937565): protein kinase C beta type isoform X1 [K19662; EC 2.7.11.13]
* PRKCG (121932615): protein kinase C gamma type isoform X1 [K19663; EC 2.7.11.13]
* OGFRL1 (121922317): opioid growth factor receptor [K27951]
* OGFR (121929250): opioid growth factor receptor [K27951]
